Organism: Marivita hallyeonensis. Proteins placed by automatic annotation (unreviewed entries).

Member: 6-carboxytetrahydropterin synthase (EC 4.1.2.50). Genes: SAMN05443551_2028 (A0A1M5S755)
  7,8-dihydroneopterin 3'-triphosphate + H2O = 6-carboxy-5,6,7,8-tetrahydropterin + triphosphate + acetaldehyde + 2 H(+) [RHEA:27966]

Pathway: 7-cyano-7-deazaguanine biosynthesis (purine metabolism) in Marivita hallyeonensis.
